Organism: Trichechus manatus latirostris. Proteins placed by automatic annotation (unreviewed entries).

Sub-pathway: succinyl-CoA from propanoyl-CoA
Step 1 of 3: propionyl-CoA carboxylase (EC 6.4.1.3). Genes: PCCA (A0A2Y9DZX5)
  propanoyl-CoA + hydrogencarbonate + ATP = (S)-methylmalonyl-CoA + ADP + phosphate + H(+) [RHEA:23720]
  butanoyl-CoA + hydrogencarbonate + ATP = (2S)-ethylmalonyl-CoA + ADP + phosphate + H(+) [RHEA:59520]

Pathway: propanoyl-CoA degradation (metabolic intermediate metabolism) in Trichechus manatus latirostris.
